# Pantothenate and CoA biosynthesis - Seohaeicola sp. tig00000074
KEGG pathway seoh00770
Organism: Seohaeicola sp. tig00000074 (Prokaryotes > Bacteria > Alphaproteobacteria > Seohaeicola)
Projected from a reference pathway through KEGG orthologs, so not all of it need apply to this organism.
Only part of this genome's gene assignments is listed here.
Class: Metabolism > Metabolism of cofactors and vitamins

Reactions:
* Pantetheine 4'-phosphate <=> Dephospho-CoA. ATP + Pantetheine 4'-phosphate <=> Diphosphate + Dephospho-CoA (R03035, EC 2.7.7.3). Catalysed by pantetheine-phosphate adenylyltransferase: coaD (ACMUJL_02565).
* Dephospho-CoA => CoA. ATP + Dephospho-CoA <=> ADP + CoA (R00130, EC 2.7.1.24). Catalysed by dephospho-CoA kinase: coaE (ACMUJL_12160).
* Pantetheine 4'-phosphate <=> Dephospho-CoA. Dephospho-CoA + H2O <=> Pantetheine 4'-phosphate + AMP (R03036, EC 3.6.1.9). Catalysed by nucleoside triphosphate diphosphatase: mazG (ACMUJL_02125).
* CoA + Apo-[acyl-carrier protein] => Acyl-carrier protein + Adenosine 3',5'-bisphosphate. CoA + Apo-[acyl-carrier protein] <=> Adenosine 3',5'-bisphosphate + Acyl-carrier protein (R01625, EC 2.7.8.7). Catalysed by holo-[acyl-carrier protein] synthase: acpS (ACMUJL_07465).
* Pyruvate => (S)-2-Acetolactate. (S)-2-Acetolactate + CO2 <=> 2 Pyruvate (R00226, EC 2.2.1.6). Catalysed by acetolactate synthase I/II/III large subunit: ACMUJL_19665; acetolactate synthase I/III small subunit: ilvN (ACMUJL_19660).
* (S)-2-Acetolactate => (R)-2,3-Dihydroxy-3-methylbutanoate. (R)-2,3-Dihydroxy-3-methylbutanoate + NADP+ <=> (S)-2-Acetolactate + NADPH + H+ (R04439, EC 1.1.1.86). Catalysed by ketol-acid reductoisomerase: ilvC (ACMUJL_03705).
* (R)-2,3-Dihydroxy-3-methylbutanoate => 3-Methyl-2-oxobutanoic acid. (R)-2,3-Dihydroxy-3-methylbutanoate <=> 3-Methyl-2-oxobutanoic acid + H2O (R04441, EC 4.2.1.9). Catalysed by dihydroxy-acid dehydratase: ilvD (ACMUJL_09510).
* 5,6-Dihydrouracil <=> Uracil. 5,6-Dihydrouracil + NAD+ <=> Uracil + NADH + H+ (R00977, EC 1.3.1.1). Catalysed by dihydropyrimidine dehydrogenase (NAD+) subunit PreA: preA (ACMUJL_09940).
* 5,6-Dihydrouracil => 3-Ureidopropionate. 5,6-Dihydrouracil + H2O <=> 3-Ureidopropionate (R02269, EC 3.5.2.2). Catalysed by dihydropyrimidinase: hydA (ACMUJL_09920).

Modules complete in this genome:
* Valine/isoleucine biosynthesis, pyruvate => valine / 2-oxobutanoate => isoleucine (M00019)
* Pyrimidine degradation, uracil => beta-alanine, thymine => 3-aminoisobutanoate (M00046)
* Coenzyme A biosynthesis, pantothenate => CoA (M00120)
